Organism: Triticum dicoccoides
Source: MapMan bin assignment (PLAZA 5.0)

Genes assigned to this bin (4):
LOC119271448, LOC119336781, LOC119355913, LOC119365053

MapMan bin: Vesicle trafficking > endocytic trafficking > ESCRT-mediated sorting > ESCRT-I complex > auxiliary VPS23-interacting component SH3P2
Identifier: 22.4.1.1.4
Parent bin: Vesicle trafficking > endocytic trafficking > ESCRT-mediated sorting > ESCRT-I complex
